Cell division > mitochondrion/peroxisome binary fission > dynamin-like protein (DRP3)
Marchantia polymorpha, MapMan bin assignment (MapMan store resource 538)

Identifier: 13.6.1
Parent bin: Cell division > mitochondrion/peroxisome binary fission

Genes assigned to this bin (1):
- mapoly0069s0084
